One subsystem of Path2Models BMID000000142062, a genome-scale metabolic model of Xanthomonas axonopodis Xac29-1: 1 reaction and 1 gene.
The model assigns no subsystems; reactions are grouped by the KEGG pathway of their KEGG reaction, so a group may be only a fragment of its pathway. Arrows are two-way because the pipeline did not curate directions.

reaction | equation | compartment | EC | gene rule | PMID
(1S,2R)-1-C-(indol-3-yl)glycerol 3-phosphate D-glyceraldehyde-3-phosphate-lyase | indole + D-glyceraldehyde 3-phosphate <-> (1S,2R)-1-C-(indol-3-yl)glycerol 3-phosphate(2-) | intracellular | 4.1.2.8, 4.2.1.20 | XAC29_13845 | -

Subsystem: Benzoxazinoid biosynthesis